Organism: Mucilaginibacter hurinus. Proteins placed by automatic annotation (unreviewed entries).

Sub-pathway: (S)-tetrahydrodipicolinate from L-aspartate
Step 1 of 4: aspartate kinase (EC 2.7.2.4). Genes: DJ568_03310 (A0A367GQQ8), DJ568_00610 (A0A367GSI5)
  L-aspartate + ATP = 4-phospho-L-aspartate + ADP [RHEA:23776]
Step 1 of 4: aspartate kinase (EC 2.7.2.4); homoserine dehydrogenase (EC 1.1.1.3). Genes: DJ568_10895 (A0A367GQI7)
  L-aspartate + ATP = 4-phospho-L-aspartate + ADP [RHEA:23776]
  L-homoserine + NAD(+) = L-aspartate 4-semialdehyde + NADH + H(+) [RHEA:15757]
  L-homoserine + NADP(+) = L-aspartate 4-semialdehyde + NADPH + H(+) [RHEA:15761]
Step 2 of 4: aspartate-semialdehyde dehydrogenase (EC 1.2.1.11). Genes: asd (DJ568_06390, A0A367GR24)
  L-aspartate 4-semialdehyde + phosphate + NADP(+) = 4-phospho-L-aspartate + NADPH + H(+) [RHEA:24284]
Step 3 of 4: 4-hydroxy-tetrahydrodipicolinate synthase (EC 4.3.3.7). Genes: dapA (DJ568_13530, A0A367GLF8)
  L-aspartate 4-semialdehyde + pyruvate = (2S,4S)-4-hydroxy-2,3,4,5-tetrahydrodipicolinate + H2O + H(+) [RHEA:34171]
Step 4 of 4: 4-hydroxy-tetrahydrodipicolinate reductase (EC 1.17.1.8). Genes: dapB (DJ568_10735, A0A367GQF8)
  (S)-2,3,4,5-tetrahydrodipicolinate + NAD(+) + H2O = (2S,4S)-4-hydroxy-2,3,4,5-tetrahydrodipicolinate + NADH + H(+) [RHEA:35323]
  (S)-2,3,4,5-tetrahydrodipicolinate + NADP(+) + H2O = (2S,4S)-4-hydroxy-2,3,4,5-tetrahydrodipicolinate + NADPH + H(+) [RHEA:35331]

Sub-pathway: DL-2,6-diaminopimelate from LL-2,6-diaminopimelate
Step 1 of 1: diaminopimelate epimerase (EC 5.1.1.7). Genes: dapF (DJ568_07660, A0A367GR68)
  (2S,6S)-2,6-diaminopimelate = meso-2,6-diaminopimelate [RHEA:15393]

Sub-pathway: L-lysine from DL-2,6-diaminopimelate
Step 1 of 1: diaminopimelate decarboxylase (EC 4.1.1.20). Genes: lysA (DJ568_00605, A0A367GU31)
  meso-2,6-diaminopimelate + H(+) = L-lysine + CO2 [RHEA:15101]

Pathway: L-lysine biosynthesis via DAP pathway (amino-acid biosynthesis) in Mucilaginibacter hurinus.
